A KEGG organism pathway
Organism: Runella slithyformis (Prokaryotes > Bacteria > Bacteroidota > Runella)
Genes are placed on KEGG's reference pathway by orthology. The organism may not use every step.

Genes
- Runsl_2819: 5-formyltetrahydrofolate cyclo-ligase [K01934; EC 6.3.3.2]
- Runsl_2666: Dihydrofolate reductase [K00287; EC 1.5.1.3]
- Runsl_4300: dihydrofolate reductase region [K00287; EC 1.5.1.3]
- Runsl_1492: Glycine hydroxymethyltransferase [K00600; EC 2.1.2.1]
- Runsl_5643: Thymidylate synthase [K00560; EC 2.1.1.45]
- Runsl_5296: methionine synthase [K00548; EC 2.1.1.13]

Name of this pathway: Folate transport and metabolism - Runella slithyformis
KEGG pathway rsi04981
Class: Organismal Systems > Digestive system
